Organism: Boechera stricta
Source: PlantRegMap
Method: promoter motif matches that lie in conserved elements or pass the FunTFBS conservation filter

Targets with a functional binding site (FunTFBS) (75):
Bostr.0124s0114, Bostr.0556s0312, Bostr.0556s0344, Bostr.10199s0106, Bostr.10273s0009, Bostr.10273s0023, Bostr.10689s0114, Bostr.12659s0249, Bostr.12659s0409, Bostr.13129s0500, Bostr.13158s0321, Bostr.13671s0364, Bostr.15774s0229, Bostr.18351s0226, Bostr.18351s0252, Bostr.19046s0024, Bostr.19046s0025, Bostr.19046s0026, Bostr.19046s0027, Bostr.19424s0198, Bostr.19424s0688, Bostr.19424s1002, Bostr.19424s1124, Bostr.19427s0056, Bostr.20129s0054,
Bostr.22157s0019, Bostr.22157s0044, Bostr.23794s0147, Bostr.23794s0469, Bostr.23997s0005, Bostr.24340s0013, Bostr.25219s0039, Bostr.25219s0209, Bostr.25219s0210, Bostr.25219s0435, Bostr.25993s0188, Bostr.26675s0074, Bostr.26675s0154, Bostr.26959s0084, Bostr.28243s0044, Bostr.28625s0190, Bostr.28625s0191, Bostr.28625s0246, Bostr.2902s0004, Bostr.2902s0104, Bostr.29505s0039, Bostr.30275s0166, Bostr.30275s0296, Bostr.30275s0404, Bostr.3288s0089,
Bostr.3288s0090, Bostr.3359s0020, Bostr.4825s0021, Bostr.5325s0021, Bostr.5325s0035, Bostr.6864s0066, Bostr.6864s0236, Bostr.6864s0270, Bostr.6864s0282, Bostr.7128s0130, Bostr.7128s0324, Bostr.7128s0388, Bostr.7128s0434, Bostr.7128s0640, Bostr.7128s0641, Bostr.7867s0095, Bostr.7867s0476, Bostr.7867s0931, Bostr.7867s1298, Bostr.7867s1463, Bostr.8819s0056, Bostr.9345s0013, Bostr.9345s0021, Bostr.9345s0029, Bostr.9638s0043

Targets with a motif in a conserved element (225):
Bostr.0556s0123, Bostr.0556s0195, Bostr.0556s0289, Bostr.0556s0385, Bostr.0556s0397, Bostr.0556s0434, Bostr.0568s0045, Bostr.0568s0238, Bostr.0568s0550, Bostr.0597s0111, Bostr.0597s0112, Bostr.0597s0142, Bostr.0597s0175, Bostr.0597s0176, Bostr.0697s0007, Bostr.0697s0012, Bostr.0697s0014, Bostr.0697s0050, Bostr.10040s0281, Bostr.10040s0315, Bostr.10064s0037, Bostr.10089s0026, Bostr.10273s0258, Bostr.10273s0272, Bostr.10273s0293,
Bostr.10273s0319, Bostr.10273s0387, Bostr.10273s0409, Bostr.10273s0469, Bostr.11568s0038, Bostr.12302s0004, Bostr.12645s0044, Bostr.12659s0208, Bostr.12938s0007, Bostr.13129s0117, Bostr.13129s0247, Bostr.13129s0255, Bostr.13129s0334, Bostr.13129s0379, Bostr.13129s0431, Bostr.13129s0467, Bostr.13158s0222, Bostr.13158s0223, Bostr.13158s0234, Bostr.13158s0272, Bostr.13158s0273, Bostr.13158s0307, Bostr.13158s0340, Bostr.13175s0029, Bostr.13175s0053,
Bostr.13175s0089, Bostr.13671s0078, Bostr.13671s0100, Bostr.13671s0174, Bostr.13671s0200, Bostr.13671s0208, Bostr.13671s0257, Bostr.13671s0394, Bostr.1460s0017, Bostr.1460s0029, Bostr.1460s0172, Bostr.15697s0069, Bostr.15697s0117, Bostr.15697s0124, Bostr.15697s0261, Bostr.15697s0280, Bostr.15774s0088, Bostr.15774s0099, Bostr.15774s0280, Bostr.18351s0180, Bostr.18351s0299, Bostr.18351s0337, Bostr.18473s0034, Bostr.18473s0097, Bostr.18473s0253,
Bostr.18473s0311, Bostr.19046s0079, Bostr.19046s0102, Bostr.19424s0162, Bostr.19424s0443, Bostr.19424s0559, Bostr.19424s0740, Bostr.19424s0752, Bostr.19424s0832, Bostr.19424s0892, Bostr.19424s0893, Bostr.19424s0949, Bostr.19424s1037, Bostr.19424s1072, Bostr.20055s0012, Bostr.20055s0023, Bostr.20129s0034, Bostr.20129s0153, Bostr.20129s0172, Bostr.20129s0259, Bostr.20129s0304, Bostr.20129s0506, Bostr.20129s0518, Bostr.20129s0527, Bostr.20129s0533,
Bostr.20505s0073, Bostr.20505s0143, Bostr.20505s0166, Bostr.20505s0170, Bostr.20505s0175, Bostr.2128s0126, Bostr.2128s0154, Bostr.22252s0079, Bostr.23794s0075, Bostr.23794s0309, Bostr.23794s0349, Bostr.23794s0378, Bostr.23794s0500, Bostr.23794s0613, Bostr.23794s0701, Bostr.23794s0734, Bostr.23794s0735, Bostr.24513s0192, Bostr.24513s0223, Bostr.25219s0272, Bostr.25219s0274, Bostr.25219s0291, Bostr.25463s0360, Bostr.25542s0059, Bostr.25542s0084,
Bostr.25570s0021, Bostr.2570s0049, Bostr.2570s0050, Bostr.2570s0064, Bostr.2570s0094, Bostr.25993s0200, Bostr.25993s0318, Bostr.26326s0065, Bostr.26326s0117, Bostr.26527s0003, Bostr.26527s0004, Bostr.26527s0253, Bostr.26527s0288, Bostr.26527s0299, Bostr.26675s0300, Bostr.26675s0337, Bostr.26675s0361, Bostr.26833s0060, Bostr.26833s0118, Bostr.26833s0336, Bostr.26833s0385, Bostr.26833s0402, Bostr.26833s0526, Bostr.26833s0717, Bostr.26833s0864,
Bostr.26959s0267, Bostr.26959s0268, Bostr.26959s0278, Bostr.28625s0044, Bostr.28625s0087, Bostr.28625s0101, Bostr.28625s0139, Bostr.28625s0140, Bostr.28625s0197, Bostr.28625s0198, Bostr.2902s0021, Bostr.2902s0044, Bostr.2902s0218, Bostr.2902s0317, Bostr.29044s0013, Bostr.29044s0097, Bostr.29246s0019, Bostr.29827s0026, Bostr.29827s0122, Bostr.29827s0149, Bostr.29827s0266, Bostr.2983s0112, Bostr.2983s0154, Bostr.30275s0005, Bostr.30275s0085,
Bostr.30275s0123, Bostr.30275s0152, Bostr.30275s0223, Bostr.30275s0226, Bostr.30275s0330, Bostr.3148s0180, Bostr.3148s0211, Bostr.3148s0219, Bostr.3288s0035, Bostr.3288s0036, Bostr.3359s0038, Bostr.4824s0036, Bostr.5325s0065, Bostr.5325s0115, Bostr.5763s0019, Bostr.5763s0020, Bostr.5763s0022, Bostr.5763s0055, Bostr.6251s0134, Bostr.6864s0120, Bostr.6864s0222, Bostr.7128s0136, Bostr.7128s0218, Bostr.7128s0219, Bostr.7128s0289,
Bostr.7128s0320, Bostr.7128s0447, Bostr.7128s0622, Bostr.7128s0677, Bostr.7128s0691, Bostr.7200s0016, Bostr.7200s0042, Bostr.7200s0093, Bostr.7200s0192, Bostr.7200s0193, Bostr.7867s0226, Bostr.7867s0264, Bostr.7867s0527, Bostr.7867s0591, Bostr.7867s0708, Bostr.7867s0982, Bostr.7867s1100, Bostr.7867s1284, Bostr.7867s1317, Bostr.7867s1330, Bostr.7867s1449, Bostr.7867s1458, Bostr.7867s1477, Bostr.7903s0035, Bostr.7903s0109

Regulon: Bostr.30275s0060 targets
